Organism: Triticum turgidum
Source: MapMan bin assignment (PLAZA 5.0)

Genes assigned to this bin (2):
- TRITD3Av1G208300
- TRITD3Bv1G188530

MapMan bin: Vesicle trafficking > endocytic trafficking > ESCRT-mediated sorting > ESCRT-II complex > component VPS36
Identifier: 22.4.1.2.3
Parent bin: Vesicle trafficking > endocytic trafficking > ESCRT-mediated sorting > ESCRT-II complex
